Organism: Winslowiella iniecta. Proteins placed by automatic annotation (unreviewed entries).

Sub-pathway: AMP from ADP
Step 1 of 1: adenylate kinase (EC 2.7.4.3). Genes: adk (NG42_10810, A0A0L7TG87)
  AMP + ATP = 2 ADP [RHEA:12973]

Sub-pathway: AMP from adenine
Step 1 of 1: adenine phosphoribosyltransferase (EC 2.4.2.7). Genes: apt (NG42_10775, A0A0L7T3H1)
  AMP + diphosphate = 5-phospho-alpha-D-ribose 1-diphosphate + adenine [RHEA:16609]

Pathway: AMP biosynthesis via salvage pathway (purine metabolism) in Winslowiella iniecta.
